Wybutosine-tRNA(Phe) biosynthesis in Aspergillus carbonarius ITEM 5010

Class: tRNA modification. Proteins placed by automatic annotation (unreviewed entries).

Member: tRNA 4-demethylwyosine synthase (AdoMet-dependent) (EC 4.1.3.44). Genes: ASPCADRAFT_207807 (A0A1R3RLJ1)
  N(1)-methylguanosine(37) in tRNA(Phe) + pyruvate + S-adenosyl-L-methionine = 4-demethylwyosine(37) in tRNA(Phe) + 5'-deoxyadenosine + L-methionine + CO2 + H2O [RHEA:36347]
Member: tRNA(Phe) (4-demethylwyosine(37)-C(7)) aminocarboxypropyltransferase (EC 2.5.1.114). Genes: ASPCADRAFT_206273 (A0A1R3RSJ7)
  4-demethylwyosine(37) in tRNA(Phe) + S-adenosyl-L-methionine = 4-demethyl-7-[(3S)-3-amino-3-carboxypropyl]wyosine(37) in tRNA(Phe) + S-methyl-5'-thioadenosine + H(+) [RHEA:36355]
Member: tRNA(Phe) {7-[3-amino-3-(methoxycarbonyl)propyl]wyosine(37)-N}-methoxycarbonyltransferase (EC 2.3.1.231); tRNA(Phe) [7-(3-amino-3-carboxypropyl)wyosine(37)-O]-methyltransferase (EC 2.1.1.290). Genes: ASPCADRAFT_514410 (A0A1R3RSK1)
  7-[(3S)-(3-amino-3-methoxycarbonyl)propyl]wyosine(37) in tRNA(Phe) + S-adenosyl-L-methionine + CO2 = wybutosine(37) in tRNA(Phe) + S-adenosyl-L-homocysteine + 2 H(+) [RHEA:37119]
  7-[(3S)-3-amino-3-carboxypropyl]wyosine(37) in tRNA(Phe) + S-adenosyl-L-methionine = 7-[(3S)-(3-amino-3-methoxycarbonyl)propyl]wyosine(37) in tRNA(Phe) + S-adenosyl-L-homocysteine [RHEA:36903]
